# Flagellar assembly - Malaciobacter marinus
KEGG pathway amar02040
Organism: Malaciobacter marinus (Prokaryotes > Bacteria > Campylobacterota > Malaciobacter)
The steps and any description are KEGG's general ones. This genome's genes are matched to them by orthology.
Class: Cellular Processes > Cell motility

## Genes
* fliE (AMRN_2245): flagellar proximal rod protein FliE [K02408]
* fliF (AMRN_2264): flagellar inner membrane MS-ring protein FliF [K02409]
* fliG (AMRN_2263): flagellar motor switch C-ring protein FliG [K02410]
* fliH (AMRN_2262): flagellar export apparatus, cytoplasmic ATPase complex, FliH component [K02411]
* fliI (AMRN_2239): flagellar export apparatus, cytoplasmic ATPase complex, FliI component [K02412; EC 7.4.2.8]
* fliL (AMRN_2528): flagellar motor-associated protein FliL [K02415]
* fliM (AMRN_2534): flagellar motor switch C-ring protein FliM [K02416]
* fliY (AMRN_2254): flagellar motor switch C-ring protein FliY [K02417]
* fliN (AMRN_2261): flagellar motor switch C-ring protein FliN [K02417]
* fliP (AMRN_1637): flagellar export apparatus, transmembrane gate complex, FliP component [K02419]
* fliQ (AMRN_2531): flagellar export apparatus, transmembrane gate complex, FliQ component [K02420]
* fliR (AMRN_2242): flagellar export apparatus, transmembrane gate complex, FliR component [K02421]
* flhA (AMRN_2237): flagellar export apparatus, transmembrane gate complex, FlhA component [K02400]
* flhB (AMRN_2241): flagellar export apparatus, transmembrane gate complex, FlhB component [K02401]
* flgB (AMRN_2265): flagellar proximal rod protein FlgB [K02387]
* flgC (AMRN_2244): flagellar proximal rod protein FlgC [K02388]
* flgD (AMRN_2260): flagellar hook assembly protein [K02389]
* flgE2 (AMRN_2258): flagellar hook protein, epsilonproteobacterial variant [K02390]
* flgE (AMRN_2259): flagellar hook protein [K02390]
* flgG (AMRN_2266): flagellar distal rod protein FlgG [K02391]
* flgF (AMRN_2269): flagellar distal rod protein FlgF [K02392]
* flgH (AMRN_2526): flagellar outer membrane L-ring protein FlgH [K02393]
* flgI (AMRN_2533): flagellar peptidoglycan-localized P-ring protein FlgI [K02394]
* AMRN_2251: putative flagellar rod assembly protein FlgJ [K02395]
* flgK (AMRN_2525): proximal flagellar hook-filament junction protein [K02396]
* flgL (AMRN_2238): distal flagellar hook-filament junction protein [K02397]
* AMRN_1582: putative flagellar protein [K02406]
* fla1 (AMRN_2227): flagellin [K02406]
* fla2 (AMRN_2646): flagellin [K02406]
* fla3 (AMRN_2648): flagellin [K02406]
* fla4 (AMRN_2649): flagellin [K02406]
* fla5 (AMRN_2650): flagellin [K02406]
* fla6 (AMRN_2651): flagellin [K02406]
* fla7 (AMRN_2652): flagellin [K02406]
* fliD (AMRN_2524): flagellar filament cap protein [K02407]
* fliS (AMRN_2523): flagellar chaperone FliS [K02422]
* motAII (AMRN_2253): flagellar motor stator protein [K02556]
* motBII (AMRN_2252): flagellar motor stator protein [K02557]
* rpoD (AMRN_1136): RNA polymerase sigma70 factor [K03086]
